Protein biosynthesis > organelle machinery > mitochondrial ribosome > mitochondrial ribosome-associated proteins > ribosome biogenesis GTPase (SIN2)
Carica papaya, MapMan bin assignment (PLAZA 5.0)

Identifier: 17.7.1.3.3
Parent bin: Protein biosynthesis > organelle machinery > mitochondrial ribosome > mitochondrial ribosome-associated proteins

Genes assigned to this bin (1):
- Cpa.g.c32367
